Organism: Ehrlichia chaffeensis Arkansas, genome GCF_000013145.1 (Alphaproteobacteria); 8 of 18 orthologous groups of one pathway present.

- VirB3, Type IV secretion system core protein VirB3 (COG3702): ECH_RS02055 (WP_193327835.1, 98 aa)
- VirB4, Type IV secretion system ATPase VirB4 (COG3451): ECH_RS02060 (WP_006009894.1, 800 aa), ECH_RS04235 (WP_006010592.1, 791 aa)
- VirB6, Type IV secretion/DNA transfer system core protein VirB6, VirB6//TrbL family (COG3704): ECH_RS02065 (WP_011452637.1, 826 aa), ECH_RS02070 (WP_006009887.1, 922 aa), ECH_RS02075 (WP_011452638.1, 1468 aa), ECH_RS02080 (WP_011452639.1, 2758 aa)
- VirB8, Type IV secretion/DNA transfer system core protein VirB8 (COG3736): ECH_RS00225 (WP_080502270.1, 234 aa), ECH_RS02440 (WP_011452690.1, 229 aa)
- VirB9, Type IV secretion/DNA transfer system protein VirB9/TraO/TrbG/CagX (COG3504): ECH_RS00220 (WP_006010238.1, 272 aa), ECH_RS00920 (WP_043881618.1, 259 aa)
- VirB10, Type IV secretion/DNA transfer system protein VirB10/TraF (COG2948): ECH_RS00215 (WP_006010239.1, 447 aa)
- VirB11, Type IV secretion system ATPase VirB11/Archaellum biosynthesis ATPase ArlI/FlaI (COG0630): ECH_RS00210 (WP_006010241.1, 332 aa)
- VirD4, Type IV secretion/DNA transfer system ATPase VirD4/TraG/TraD (COG3505): ECH_RS00205 (WP_011452363.1, 714 aa)
Not found in this genome: VirB1 (COG6031), VirB2 (COG3838), VirB5 (COG6032), VirB7 (COG6033), VirD2 (COG3843), VirJ (COG3946), TraF (COG4959), TrbD (COG5268), TrbF (COG3701), TrbL (COG3846)

Pathway or system: Type IV secretion system.
